Organism: Molossus molossus. Proteins placed by automatic annotation (unreviewed entries).

Member: triacylglycerol lipase (EC 3.1.1.3); hormone-sensitive lipase (EC 3.1.1.79). Genes: HJG59_007718 (A0A7J8C8A9)
  a triacylglycerol + H2O = a diacylglycerol + a fatty acid + H(+) [RHEA:12044]
  1-(9Z-octadecenoyl)-glycerol + H2O = glycerol + (9Z)-octadecenoate + H(+) [RHEA:38487]
  1,2,3-tri-(9Z-octadecenoyl)-glycerol + H2O = di-(9Z)-octadecenoylglycerol + (9Z)-octadecenoate + H(+) [RHEA:38575]
  1,2-di-(9Z-octadecenoyl)-glycerol + (9Z)-octadecenoate + H(+) = 1,2,3-tri-(9Z-octadecenoyl)-glycerol + H2O [RHEA:38379]
  2-(9Z-octadecenoyl)-glycerol + H2O = glycerol + (9Z)-octadecenoate + H(+) [RHEA:38491]
  2-(5Z,8Z,11Z,14Z-eicosatetraenoyl)-glycerol + H2O = glycerol + (5Z,8Z,11Z,14Z)-eicosatetraenoate + H(+) [RHEA:26132]
  a diacylglycerol + H2O = a monoacylglycerol + a fatty acid + H(+) [RHEA:32731]
  1,2-di-(9Z-octadecenoyl)-sn-glycerol + H2O = (9Z-octadecenoyl)-glycerol + (9Z)-octadecenoate + H(+) [RHEA:39935]
  all-trans-retinyl hexadecanoate + H2O = all-trans-retinol + hexadecanoate + H(+) [RHEA:13933]
  1,2-di-(9Z-octadecenoyl)-glycerol + H2O = (9Z-octadecenoyl)-glycerol + (9Z)-octadecenoate + H(+) [RHEA:38455]
  1-O-hexadecyl-2-acetyl-sn-glycerol + H2O = 1-O-hexadecyl-sn-glycerol + acetate + H(+) [RHEA:38563]
  a monoacylglycerol + H2O = glycerol + a fatty acid + H(+) [RHEA:15245]
  2,3-di-(9Z)-octadecenoyl-sn-glycerol + H2O = 2-(9Z-octadecenoyl)-glycerol + (9Z)-octadecenoate + H(+) [RHEA:38383]
  1,2-di-(9Z-octadecenoyl)-glycerol + H2O = 2-(9Z-octadecenoyl)-glycerol + (9Z)-octadecenoate + H(+) [RHEA:38659]
  1,3-di-(9Z-octadecenoyl)-glycerol + H2O = 1-(9Z-octadecenoyl)-glycerol + (9Z)-octadecenoate + H(+) [RHEA:39939]
  cholesteryl (9Z-octadecenoate) + H2O = cholesterol + (9Z)-octadecenoate + H(+) [RHEA:33875]

Pathway: triacylglycerol degradation (glycerolipid metabolism) in Molossus molossus.
